Organism: Bacillus methanolicus PB1. Proteins placed by automatic annotation (unreviewed entries).

Sub-pathway: 7,8-diaminononanoate from 8-amino-7-oxononanoate (SAM route)
Step 1 of 1: adenosylmethionine--8-amino-7-oxononanoate transaminase (EC 2.6.1.62). Genes: bioA (PB1_11094, I3DV30)
  (8S)-8-amino-7-oxononanoate + S-adenosyl-L-methionine = S-adenosyl-4-methylsulfanyl-2-oxobutanoate + (7R,8S)-7,8-diammoniononanoate [RHEA:16861]

Sub-pathway: biotin from 7,8-diaminononanoate
Step 1 of 2: dethiobiotin synthase (EC 6.3.3.3). Genes: bioD (PB1_11189, I3DV49)
  (7R,8S)-7,8-diammoniononanoate + CO2 + ATP = (4R,5S)-dethiobiotin + ADP + phosphate + 3 H(+) [RHEA:15805]
  (7R,8S)-8-amino-7-(carboxyamino)nonanoate + ATP = (4R,5S)-dethiobiotin + ADP + phosphate + H(+) [RHEA:63684]
Step 2 of 2: biotin synthase (EC 2.8.1.6). Genes: bioB (PB1_11139, I3DV39)
  (4R,5S)-dethiobiotin + (sulfur carrier)-SH + 2 reduced [2Fe-2S]-[ferredoxin] + 2 S-adenosyl-L-methionine = (sulfur carrier)-H + biotin + 2 5'-deoxyadenosine + 2 L-methionine + 2 oxidized [2Fe-2S]-[ferredoxin] [RHEA:22060]

Not placed at a step:
Member: malonyl-[acyl-carrier protein] O-methyltransferase (EC 2.1.1.197). Genes: bioC (PB1_02435, I3E5I9)
  malonyl-[ACP] + S-adenosyl-L-methionine = malonyl-[ACP] methyl ester + S-adenosyl-L-homocysteine [RHEA:17105]
Member: 8-amino-7-oxononanoate synthase (EC 2.3.1.47). Genes: PB1_02445 (I3E5J1)
  6-carboxyhexanoyl-[ACP] + L-alanine + H(+) = (8S)-8-amino-7-oxononanoate + holo-[ACP] + CO2 [RHEA:42288]

Pathway: biotin biosynthesis (cofactor biosynthesis) in Bacillus methanolicus PB1.
